L-lysine degradation via saccharopine pathway in Neodiprion lecontei

Class: Amino-acid degradation. Proteins placed by automatic annotation (unreviewed entries).

Other members. Genes: LOC107219214 (A0A6J0BD90)
